# Cell wall organisation > hemicellulose > xylan > biosynthesis > xylosyltransferase activities > xylosyltransferase (IRX10)

Organism: Gossypium hirsutum
Source: MapMan bin assignment (PLAZA 5.0)

Genes assigned to this bin (6):
- Gohir.A12G140100
- Gohir.D12G144600
- Gohir.D02G175900
- Gohir.D12G196400
- Gohir.A12G194000
- Gohir.A03G153100

Identifier: 21.2.2.1.3.2
Parent bin: Cell wall organisation > hemicellulose > xylan > biosynthesis > xylosyltransferase activities
